(R)-mevalonate biosynthesis in Leersia perrieri

Class: Metabolic intermediate biosynthesis. Proteins placed by automatic annotation (unreviewed entries).

Sub-pathway: (R)-mevalonate from acetyl-CoA
Step 2 of 3: hydroxymethylglutaryl-CoA synthase (EC 2.3.3.10). Genes: LPERR03G01380 (A0A0D9VNR4), LPERR08G19170 (A0A0D9XAF8), LPERR09G12900 (A0A0D9XFT1)
  acetoacetyl-CoA + acetyl-CoA + H2O = (3S)-3-hydroxy-3-methylglutaryl-CoA + CoA + H(+) [RHEA:10188]
Step 3 of 3: hydroxymethylglutaryl-CoA reductase (NADPH) (EC 1.1.1.34). Genes: LPERR02G24440 (A0A0D9VK56), LPERR08G17140 (A0A0D9X9P4), LPERR09G11070 (A0A0D9XF62)
  (R)-mevalonate + 2 NADP(+) + CoA = (3S)-3-hydroxy-3-methylglutaryl-CoA + 2 NADPH + 2 H(+) [RHEA:15989]
